A KEGG organism pathway
Organism: Dermacoccus abyssi (Prokaryotes > Bacteria > Actinomycetota > Dermacoccus)
Derived from the reference map by orthology, which does not show that the pathway is active here.

Reaction sequence 1:
Step 1: D-Fructose 6-phosphate => D-Glucosamine 6-phosphate. L-Glutamine + D-Fructose 6-phosphate <=> L-Glutamate + D-Glucosamine 6-phosphate (R00768, EC 2.6.1.16). Catalysed by glutamine---fructose-6-phosphate transaminase (isomerizing): glmS (FV141_10250).
Step 2: D-Glucosamine 6-phosphate <=> alpha-D-Glucosamine 1-phosphate. alpha-D-Glucosamine 1-phosphate <=> D-Glucosamine 6-phosphate (R02060, EC 5.4.2.10). Catalysed by phosphoglucosamine mutase: FV141_03365.
Step 3: alpha-D-Glucosamine 1-phosphate => N-Acetyl-alpha-D-glucosamine 1-phosphate. Acetyl-CoA + alpha-D-Glucosamine 1-phosphate <=> CoA + N-Acetyl-alpha-D-glucosamine 1-phosphate (R05332, EC 2.3.1.157). Catalysed by bifunctional UDP-N-acetylglucosamine pyrophosphorylase / glucosamine-1-phosphate N-acetyltransferase: glmU (FV141_10450).
Step 4: N-Acetyl-alpha-D-glucosamine 1-phosphate => UDP-N-acetyl-alpha-D-glucosamine. UTP + N-Acetyl-alpha-D-glucosamine 1-phosphate <=> Diphosphate + UDP-N-acetyl-alpha-D-glucosamine (R00416, EC 2.7.7.23). Catalysed by bifunctional UDP-N-acetylglucosamine pyrophosphorylase / glucosamine-1-phosphate N-acetyltransferase: glmU.
Step 5: UDP-N-acetyl-alpha-D-glucosamine => UDP-N-acetyl-3-(1-carboxyvinyl)-D-glucosamine. Phosphoenolpyruvate + UDP-N-acetyl-alpha-D-glucosamine <=> UDP-N-acetyl-3-(1-carboxyvinyl)-D-glucosamine + Orthophosphate (R00660, EC 2.5.1.7). Catalysed by UDP-N-acetylglucosamine 1-carboxyvinyltransferase: FV141_05865.
Step 6: UDP-N-acetyl-3-(1-carboxyvinyl)-D-glucosamine => UDP-N-acetylmuramate. UDP-N-acetylmuramate + NAD+ <=> UDP-N-acetyl-3-(1-carboxyvinyl)-D-glucosamine + NADH + H+ (R03191, EC 1.3.1.98). Catalysed by UDP-N-acetylmuramate dehydrogenase: FV141_03085. Alternatively: UDP-N-acetylmuramate + NADP+ <=> UDP-N-acetyl-3-(1-carboxyvinyl)-D-glucosamine + NADPH + H+ (R03192, EC 1.3.1.98). Catalysed by UDP-N-acetylmuramate dehydrogenase: FV141_03085.

Reaction sequence 2:
Step 1: alpha-D-Glucose => alpha-D-Glucose 6-phosphate. ATP + alpha-D-Glucose <=> ADP + alpha-D-Glucose 6-phosphate (R01786, EC 2.7.1.2). Catalysed by glucokinase: FV141_05490, FV141_05495. Alternatively: Polyphosphate + alpha-D-Glucose <=> Polyphosphate + alpha-D-Glucose 6-phosphate (R02189, EC 2.7.1.63). Catalysed by polyphosphate glucokinase: FV141_07990.
Step 2: alpha-D-Glucose 6-phosphate <=> D-Glucose 1-phosphate. D-Glucose 1-phosphate <=> alpha-D-Glucose 6-phosphate (R00959, EC 5.4.2.2). Catalysed by phosphoglucomutase: FV141_04350.
Step 3: D-Glucose 1-phosphate <=> UDP-glucose. UTP + D-Glucose 1-phosphate <=> Diphosphate + UDP-glucose (R00289, EC 2.7.7.9). Catalysed by UTP--glucose-1-phosphate uridylyltransferase: galU (FV141_10610).

Reaction sequence 3:
Step 1: D-Fructose 6-phosphate <=> D-Mannose 6-phosphate. D-Mannose 6-phosphate <=> D-Fructose 6-phosphate (R00772, EC 5.3.1.8). Catalysed by mannose-6-phosphate isomerase: manA (FV141_11050); glucose/mannose-6-phosphate isomerase: FV141_09295.
Step 2: D-Mannose 6-phosphate <=> D-Mannose 1-phosphate (R01818, EC 5.4.2.8). Catalysed by phosphomannomutase: FV141_09645, FV141_09315.
Step 3: D-Mannose 1-phosphate <=> GDP-mannose. GTP + D-Mannose 1-phosphate <=> Diphosphate + GDP-mannose (R00885, EC 2.7.7.13). Catalysed by mannose-1-phosphate guanylyltransferase: FV141_07295; mannose-1-phosphate guanylyltransferase: FV141_09750.

Reaction sequence 4:
Step 1: alpha-D-Galactose => alpha-D-Galactose 1-phosphate. ATP + alpha-D-Galactose <=> ADP + alpha-D-Galactose 1-phosphate (R01092, EC 2.7.1.6). Catalysed by galactokinase: galK (FV141_01165).
Step 2: alpha-D-Galactose 1-phosphate <=> UDP-alpha-D-galactose. UDP-glucose + alpha-D-Galactose 1-phosphate <=> D-Glucose 1-phosphate + UDP-alpha-D-galactose (R00955, EC 2.7.7.12). Catalysed by UDPglucose--hexose-1-phosphate uridylyltransferase: galT (FV141_01170).

Further reactions:
* UDP-glucose => UDP-glucuronate. UDP-glucose + H2O + 2 NAD+ <=> UDP-glucuronate + 2 NADH + 2 H+ (R00286, EC 1.1.1.22). Catalysed by UDPglucose 6-dehydrogenase: FV141_09985.
* UDP-glucose <=> UDP-alpha-D-galactose (R00291, EC 5.1.3.2). Catalysed by UDP-glucose 4-epimerase: galE (FV141_01370), FV141_03145.
* Chitobiose => N-Acetyl-D-glucosamine. Chitobiose + H2O <=> 2 N-Acetyl-D-glucosamine (R00022, EC 3.2.1.52). Catalysed by beta-N-acetylhexosaminidase: FV141_10200.
* alpha-D-Glucose 6-phosphate <=> beta-D-Fructose 6-phosphate (R02740, EC 5.3.1.9). Catalysed by glucose-6-phosphate isomerase: FV141_06985; glucose/mannose-6-phosphate isomerase: FV141_09295.
* alpha-D-Glucose 6-phosphate <=> D-Fructose 6-phosphate (R13199, EC 5.3.1.9). Catalysed by glucose-6-phosphate isomerase: FV141_06985; glucose/mannose-6-phosphate isomerase: FV141_09295.
* D-Glucose 1-phosphate <=> ADP-glucose. ATP + D-Glucose 1-phosphate <=> Diphosphate + ADP-glucose (R00948, EC 2.7.7.27). Catalysed by glucose-1-phosphate adenylyltransferase: glgC (FV141_06835), FV141_02685.
* D-Fructose => D-Fructose 6-phosphate. ATP + D-Fructose <=> ADP + D-Fructose 6-phosphate (R00760, EC 2.7.1.4). Catalysed by fructokinase: FV141_03425.

Other genes on the map:
* pseB (FV141_09425): UDP-N-acetylglucosamine 4,6-dehydratase (inverting) [K15894; EC 4.2.1.115]
* FV141_09820: acylneuraminate cytidylyltransferase family protein [K18431; EC 2.7.7.82]

This pathway is Amino sugar and nucleotide sugar metabolism - Dermacoccus abyssi.
KEGG pathway day00520
Class: Metabolism > Glycan biosynthesis and metabolism

Modules complete in this genome:
* UDP-Glc biosynthesis, Glc => UDP-Glc (M00549)
* UDP-Gal biosynthesis, Gal => UDP-Gal (M00554)
* UDP-GlcNAc biosynthesis, prokaryotes, Fru-6P => UDP-GlcNAc (M00909)
* UDP-MurNAc biosynthesis, Fru-6P => UDP-MurNAc (M00995)
* GDP-Man biosynthesis, Fru-6P => GDP-Man (M01000)
